IMP biosynthesis via salvage pathway in Pararcticibacter amylolyticus

Class: Purine metabolism. Proteins placed by automatic annotation (unreviewed entries).

Sub-pathway: IMP from hypoxanthine
Step 1 of 1: hypoxanthine phosphoribosyltransferase (EC 2.4.2.8). Genes: hpt (DDR33_09415, A0A2U2PIC0)
  IMP + diphosphate = hypoxanthine + 5-phospho-alpha-D-ribose 1-diphosphate [RHEA:17973]
  GMP + diphosphate = guanine + 5-phospho-alpha-D-ribose 1-diphosphate [RHEA:25424]
